Ligand: si:ch211-158d24.4
Organism: Danio rerio

Receptors in cell-cell communication lists:
- si:ch211-112c15.8: listed by ConnectomeDB2025; inferred from the human pair; PMID 11911831